tyrosine degradation I

Organism: Vigna unguiculata
Source: Plant Reactome R-VUN-1119506

Inferred computationally, by protein orthology, from the curated rice pathway; names of forms and residue numbers follow that pathway's proteins.

Parent pathway: Amino acid catabolism

Steps, following the curated links (steps without a link are placed after those that make their inputs):

1. Tyrosine aminotransferase
Reaction: L-Tyr + 2OG → L-Glu + HPP
Compartment: cytosol
Catalyst: Homologues of aminotransferase / tyrosine transaminase, L-tyrosine:2-oxoglutarate transaminase activity (EC 2.6.1.5)
Where:
  L-Tyr = L-tyrosine zwitterion
  2OG = 2-oxoglutarate(2-)
  L-Glu = L-glutamate(1-)
  HPP = 3-(4-hydroxyphenyl)pyruvate
  Homologues of aminotransferase / tyrosine transaminase = any of Vigun05g213300.v1.2, Vigun11g052100.v1.2, Vigun03g226500.v1.2
Next: step 2

2. Conversion of HPP to HGTA
Reaction: HPP + O2 → CO2 + HGTA
Compartment: cytosol
Catalyst: Homologues of 4-hydroxylphenyl pyruvate dehydrogenase/glyoxalase family protein, 4-hydroxyphenylpyruvate dioxygenase activity (EC 1.13.11.27)
Where:
  HGTA = homogentisate
  Homologues of 4-hydroxylphenyl pyruvate dehydrogenase/glyoxalase family protein = any of Vigun08g191200.v1.2, Vigun08g191300.v1.2
Next: step 3
Leads on, in another pathway, to: Conversion of HGTA to MPBQ (in Vitamin E biosynthesis)

3. Homogentisate 1,2-dioxygenase
Reaction: O2 + HGTA → 4MAA
Compartment: cytosol
Catalyst: Vigun11g066900.v1.2, homogentisate 1,2-dioxygenase activity (EC 1.13.11.5)
Where:
  4MAA = 4-maleylacetoacetate
Next: step 4

4. Maleylacetoacetate isomerase
Reaction: 4MAA → 4FAA
Compartment: cytosol
Catalyst: Homologues of glutathione S-transferase / maleylacetoacetate isomerase, maleylacetoacetate isomerase activity (EC 5.2.1.2)
Where:
  4FAA = 4-fumarylacetoacetate(2-)
  Homologues of glutathione S-transferase / maleylacetoacetate isomerase = any of Vigun03g435600.v1.2, Vigun03g435700.v1.2
Next: step 5

5. Fumarylacetoacetase
Reaction: H2O + 4FAA → fumarate + ACA
Compartment: mitochondrion
Catalyst: fumarylacetoacetase, fumarylacetoacetase activity (EC 3.7.1.2)
Where:
  fumarate = fumaric acid
  ACA = acetoacetic acid
  fumarylacetoacetase = any of Vigun03g420700.v1.2, Vigun06g155300.v1.2

6. Tyrosine aminotransferase
Reaction: L-Tyr [plastid] + 2OG [plastid stroma] → L-Glu [plastid stroma] + p-hydroxyphenylpyruvate [plastid]
Catalyst: Homologues of transaminase / tyrosine transaminase [plastid], L-tyrosine:2-oxoglutarate transaminase activity (EC 2.6.1.5)
Where:
  p-hydroxyphenylpyruvate = 4-hydroxyphenylpyruvic acid
  Homologues of transaminase / tyrosine transaminase = any of Vigun01g235000.v1.2, Vigun01g234900.v1.2, Vigun03g073400.v1.2

Participating genes (13): Vigun01g234900.v1.2, Vigun01g235000.v1.2, Vigun03g073400.v1.2, Vigun03g226500.v1.2, Vigun03g420700.v1.2, Vigun03g435600.v1.2, Vigun03g435700.v1.2, Vigun05g213300.v1.2, Vigun06g155300.v1.2, Vigun08g191200.v1.2, Vigun08g191300.v1.2, Vigun11g052100.v1.2, Vigun11g066900.v1.2